MapMan bin: RNA processing > RNA 3'-end processing > mRNA polyadenylation
Species: Triticum aestivum
Database: MapMan bin assignment (PLAZA 5.0)
Identifier: 16.3.1
Parent bin: RNA processing > RNA 3'-end processing
Child terms with annotated genes: RNA processing > RNA 3'-end processing > mRNA polyadenylation > poly(A) RNA polymerase activity (35); RNA processing > RNA 3'-end processing > mRNA polyadenylation > Cleavage and Polyadenylation Specificity Factor (CPSF) complex (38); RNA processing > RNA 3'-end processing > mRNA polyadenylation > Cleavage Stimulatory Factor (CstF) complex (11); RNA processing > RNA 3'-end processing > mRNA polyadenylation > Cleavage Factor I (CF-Im) complex (11); RNA processing > RNA 3'-end processing > mRNA polyadenylation > Cleavage Factor II (CF-IIm) complex (9)

RNA processing > RNA 3'-end processing > mRNA polyadenylation > poly(A) RNA polymerase activity (35):
- LOC123041476 (nuclear poly(A) polymerase 4)
- LOC123042031 (nuclear poly(A) polymerase 4-like)
- LOC123043606 (nuclear poly(A) polymerase 3)
- LOC123049461 (nuclear poly(A) polymerase 4-like)
- LOC123049988 (nuclear poly(A) polymerase 4-like)
- LOC123051475 (nuclear poly(A) polymerase 3)
- LOC123052174 (polyadenylate-binding protein 1)
- LOC123076727 (nuclear poly(A) polymerase 4)
- LOC123085688 (nuclear poly(A) polymerase 3)
- LOC123086936 (nuclear poly(A) polymerase 1)
- LOC123091042 (nuclear poly(A) polymerase 1)
- LOC123092317 (nuclear poly(A) polymerase 3)
- LOC123096049 (nuclear poly(A) polymerase 1)
- LOC123097654 (nuclear poly(A) polymerase 3)
- LOC123127405 (nuclear poly(A) polymerase 4)
- LOC123128452 (polyadenylate-binding protein 2)
- LOC123137056 (nuclear poly(A) polymerase 4)
- LOC123138329 (polyadenylate-binding protein 2)
- LOC123144415 (nuclear poly(A) polymerase 4)
- LOC123147991 (nuclear poly(A) polymerase 4)
- LOC123149466 (polyadenylate-binding protein 2)
- LOC123157058 (polyadenylate-binding protein 2)
- LOC123157152 (nuclear poly(A) polymerase 4)
- LOC123163888 (nuclear poly(A) polymerase 4)
- LOC123165087 (polyadenylate-binding protein 2)
- LOC123174845 (nuclear poly(A) polymerase 4-like)
- LOC123181655 (polyadenylate-binding protein 1)
- LOC123185561 (nuclear poly(A) polymerase 4)
- LOC123186047 (nuclear poly(A) polymerase 4-like)
- LOC123186049 (nuclear poly(A) polymerase 4-like)
- LOC123187410 (nuclear poly(A) polymerase 3)
- TraesCS2A03G0141900
- TraesCS2B03G1197700
- TraesCS2D03G0736000
- TraesCS6D03G0696600

RNA processing > RNA 3'-end processing > mRNA polyadenylation > Cleavage and Polyadenylation Specificity Factor (CPSF) complex (38):
LOC123043369 LOC123043511 LOC123051226 LOC123051380 LOC123061806 LOC123070494 LOC123078909 LOC123087031 LOC123087530 LOC123090929 LOC123095962 LOC123102828 LOC123103687 LOC123104354 LOC123104789 LOC123105511 LOC123111043 LOC123112633 LOC123113071 LOC123113814 LOC123114298 LOC123114403 LOC123116142 LOC123120078 LOC123121465
LOC123122123 LOC123122590 LOC123123322 LOC123123964 LOC123127993 LOC123137634 LOC123145090 LOC123149073 LOC123157286 LOC123165299 LOC123187189 LOC123187324 TraesCS4A03G0839800

RNA processing > RNA 3'-end processing > mRNA polyadenylation > Cleavage Stimulatory Factor (CstF) complex (11):
- LOC123060144 (cleavage stimulation factor subunit 77)
- LOC123062799 (basic salivary proline-rich protein 1)
- LOC123068618 (cleavage stimulation factor subunit 77)
- LOC123077153 (cleavage stimulation factor subunit 77)
- LOC123091274 (cleavage stimulating factor 64)
- LOC123096257 (cleavage stimulating factor 64)
- LOC123105058 (cleavage stimulation factor subunit 50)
- LOC123113357 (cleavage stimulation factor subunit 50)
- LOC123122868 (cleavage stimulation factor subunit 50)
- LOC123139962 (bromodomain-containing protein 4)
- LOC123182619 (bromodomain-containing protein 4)

RNA processing > RNA 3'-end processing > mRNA polyadenylation > Cleavage Factor I (CF-Im) complex (11):
LOC123055300 LOC123064593 LOC123121821 LOC123141776 LOC123151266 LOC123160920 LOC123165686 LOC123182757 LOC123191130 TraesCS2B03G1522100 TraesCS5A03G0630600

RNA processing > RNA 3'-end processing > mRNA polyadenylation > Cleavage Factor II (CF-IIm) complex (9):
LOC123090547, LOC123127304, LOC123136977, LOC123144382, LOC123146932, LOC123160793, LOC123167992, TraesCS4A03G0760600, TraesCS4D03G0016900
